Organism: Zea mays Ki11
Source: MaizeGDB_E2P2_Ki11 E2P2 pathway table (computationally predicted pathway/genome database)
The source copy stores no step order; order and directions below are inferred from shared metabolites.

Steps:
1. pyruvate + phosphate + ATP <=> H+ + phosphoenolpyruvate + AMP + diphosphate (EC 2.7.9.1)
   enzyme: pyruvate, phosphate dikinase, encoded by Zm00030ab288460, Zm00030ab288470, Zm00030ab352180
   follows step 4
2. phosphoenolpyruvate + hydrogen carbonate => phosphate + oxaloacetate (EC 4.1.1.31)
   enzyme: phosphoenolpyruvate carboxylase, encoded by Zm00030ab124790, Zm00030ab126420, Zm00030ab163920, Zm00030ab205710, Zm00030ab240180, Zm00030ab310810, Zm00030ab372900, Zm00030ab386390
3. H+ + NADPH + oxaloacetate <=> (S)-malate + NADP+ (EC 1.1.1.82)
   enzyme: malate dehydrogenase (NADP(+)), encoded by Zm00030ab038800
4. (S)-malate + NADP+ => pyruvate + CO2 + NADPH (EC 1.1.1.40)
   enzyme: malate dehydrogenase (oxaloacetate-decarboxylating) (NADP(+)), encoded by Zm00030ab000870, Zm00030ab010840, Zm00030ab038800, Zm00030ab083120, Zm00030ab089190, Zm00030ab121210, Zm00030ab143750, Zm00030ab154510, Zm00030ab264920, Zm00030ab284380, Zm00030ab286680, Zm00030ab286690, Zm00030ab352460, Zm00030ab373420, Zm00030ab421000
5. hydrogen carbonate + H+ <=> CO2 + H2O (EC 4.2.1.1)
   enzyme: carbonic anhydrase, encoded by Zm00030ab037740, Zm00030ab037750, Zm00030ab083280, Zm00030ab083290, Zm00030ab092590, Zm00030ab100280, Zm00030ab101010, Zm00030ab158910, Zm00030ab158930, Zm00030ab176690, Zm00030ab198390, Zm00030ab317430, Zm00030ab391040

Genes (39): Zm00030ab288460, Zm00030ab288470, Zm00030ab352180, Zm00030ab124790, Zm00030ab126420, Zm00030ab163920, Zm00030ab205710, Zm00030ab240180, Zm00030ab310810, Zm00030ab372900, Zm00030ab386390, Zm00030ab038800, Zm00030ab000870, Zm00030ab010840, Zm00030ab083120, Zm00030ab089190, Zm00030ab121210, Zm00030ab143750, Zm00030ab154510, Zm00030ab264920, Zm00030ab284380, Zm00030ab286680, Zm00030ab286690, Zm00030ab352460, Zm00030ab373420, Zm00030ab421000, Zm00030ab037740, Zm00030ab037750, Zm00030ab083280, Zm00030ab083290, Zm00030ab092590, Zm00030ab100280, Zm00030ab101010, Zm00030ab158910, Zm00030ab158930, Zm00030ab176690, Zm00030ab198390, Zm00030ab317430, Zm00030ab391040

This is the pathway C4 photosynthetic carbon assimilation cycle, NADP-ME type

Identifier: PWY-241
Synonyms: PCA cycle; C4 photosynthesis
Pathway class: Photosynthesis
Expected taxonomic range: Embryophyta
Evidence in the reference record: computational

Summary (from the reference record of this pathway):
RUBISCO (ribulose bisphosphate carboxylase/oxygenase) has both carboxylase (photosynthetic CO2 fixation) and oxygenase (photorespiration) activity. The carboxylase activity requires high CO2/O2 ratio to fix CO2, whereas the oxygenase activity acts at a decreased CO2/O2 ratio. At the time of RUBISCO's first evolution, atmospheric CO2 concentration was very high and favored carboxylase activity. However, later in evolution, atmospheric O2 began to rise and RUBISCO oxygenase activity increased while carboxylase activity decreased. At current CO2 levels, photorespiration can reduce photosynthesis by more than 40%. C4 plants have evolved to response to lowered CO2 level. The C4 photosynthetic carbon assimilation cycle transports CO2 from mesophyll cells to bundle sheath cells via C4 acids and generates a much higher concentration of CO2 in the bundle sheath cells. The result is a suppression of photorespiration and the maximization of photosynthesis. There are three variations of the C4 photosynthetic carbon assimilation cycle. Here the presented one is the so-called NADP-ME (NADP-malic enzyme) variant, found in major C4 crops such as maize, sorghum, and sugar cane.
